S-adenosyl-L-methionine cycle II

Organism: Citrus sinensis
Source: SweetorangeCyc enzyme list, placed on PMN pathways by enzyme name (computationally predicted pathway/genome database)

Identifier: PWY-5041
Synonyms: activated methyl cycle; SAM cycle
Pathway class: S-adenosyl-L-methionine Biosynthesis
Evidence in the reference record: computational

Summary (from the reference record of this pathway):
About 20% of methionine is used as a building block of proteins, and the rest of the methionine pool is converted to S-adenosyl-L-methionine (SAM) which is a methyl donor used for many cellular transmethylation reactions. Utilization of the methyl group of SAM is coupled by recycling of the homocysteinyl moiety and regeneration of methionine via the S-adenosyl-L-methionine cycle II (SAM cycle), also known as the activated methyl cycle. Within the SAM cycle, upon donating the methyl group, SAM is converted to S-adenosyl-L-homocysteine (SAH). SAH is then hydrolyzed to homocysteine by SAH hydrolase. The SAH hydrolase reaction is reversible and the equilibrium favors the synthesis of SAH not the hydrolysis of SAH. Thus removal of the hydrolysis products, homocysteine and adenosine, is critical to continual the SAM cycle, which is achieved by metabolizing homocysteine to methione via methione synthase. SAM is then regenerated from methionine to finish the cycle. The pathway is believed to occur universally in many organisms and is located in the cytosol[PMID 15024005]. The SAM cycle was shown to operate in young tea leaves where caffeine biosynthesis also occurs. The methyl group donated by SAM and the adenosine released from SAH were both incorporated to caffeine [PMID 11418110]. The methyl group is used in the three N-methylation steps of caffeine biosynthesis, whereas adenosine is one of the sources of the purine ring of caffeine.

Steps:
1. ATP + L-methionine + H2O => S-adenosyl-L-methionine + phosphate + diphosphate (EC 2.5.1.6; S-ADENMETSYN-RXN)
   enzyme: methionine adenosyltransferase, encoded by ORANGE1.1G015873M.G, ORANGE1.1G045474M.G, ORANGE1.1G044843M.G, ORANGE1.1G045358M.G, ORANGE1.1G044516M.G
   follows step 4
2. S-adenosyl-L-methionine + a demethylated methyl acceptor => S-adenosyl-L-homocysteine + a methylated methyl acceptor + H+ (EC 2.1.1; RXN-7605)
   no enzyme is linked to this step in the database
3. S-adenosyl-L-homocysteine + H2O => L-homocysteine + adenosine (EC 3.3.1.1; ADENOSYLHOMOCYSTEINASE-RXN)
   enzyme: adenosylhomocysteinase, encoded by ORANGE1.1G037949M.G, ORANGE1.1G011464M.G
4. 5-methyltetrahydropteroyl tri-L-glutamate + L-homocysteine => tetrahydropteroyl tri-L-glutamate + L-methionine (EC 2.1.1.14; HOMOCYSMET-RXN)
   enzyme: cobalamin-independent homocysteine transmethylase, encoded by ORANGE1.1G016581M.G, ORANGE1.1G024250M.G, ORANGE1.1G020229M.G, ORANGE1.1G003819M.G

Genes (11): ORANGE1.1G015873M.G, ORANGE1.1G045474M.G, ORANGE1.1G044843M.G, ORANGE1.1G045358M.G, ORANGE1.1G044516M.G, ORANGE1.1G037949M.G, ORANGE1.1G011464M.G, ORANGE1.1G016581M.G, ORANGE1.1G024250M.G, ORANGE1.1G020229M.G, ORANGE1.1G003819M.G
